Clusters of the STRING functional association network
Organism: Oryctolagus cuniculus
Each line gives the genes, then the name.

BEX4, PBDC1, MMP27, ZNF740, LRRC30, ANKRD13C, ZSCAN18, ZBTB14, APEH, PXYLP1, TXNDC2, ALX1, OR7G2, ALX3, ARHGAP25, HAND1, KCTD18, FAM120C, WDR54, SERINC2, KLF10, C2orf69, CD99L2, ACBD5, SLC4A5, FLRT1, GYPC, BHLHE22, ZNF691, ANKRD12, MPLKIP, ANKFN1, PILRA, TTC39C, SPECC1L, ARHGAP24, LOC100338527, ARHGAP12, AOAH, FAM234A, ZSWIM6, ANKRD13A, BZW1 -> Mostly uncharacterized, incl. Brain-expressed X-linked protein, and GPCR-chaperone
MMP27, ZNF740, LRRC30, ANKRD13C, ZSCAN18, ZBTB14, PXYLP1, TXNDC2, ALX1, OR7G2, ALX3, ARHGAP25, HAND1, FAM120C, SERINC2, KLF10, ACBD5, FLRT1, BHLHE22, ZNF691, ANKRD12, ANKFN1, TTC39C, SPECC1L, ARHGAP24, ARHGAP12, AOAH, ZSWIM6, ANKRD13A -> Mostly uncharacterized, incl. GPCR-chaperone, and Phagocytic cup
ZNF740, ANKRD13C, PXYLP1, ALX1, ALX3, ARHGAP25, FAM120C, SERINC2, ACBD5, ZNF691, ANKFN1, TTC39C, SPECC1L, ARHGAP24, ARHGAP12, AOAH, ZSWIM6, ANKRD13A -> Mostly uncharacterized, incl. GPCR-chaperone, and GDSL lipase/esterase
ZNF740, ANKRD13C, PXYLP1, ARHGAP25, ACBD5, ANKFN1, ARHGAP24, ARHGAP12, AOAH, ANKRD13A -> Mixed, incl. GPCR-chaperone, and GDSL lipase/esterase
ZNF740, ANKRD13C, PXYLP1, ACBD5, ANKFN1 -> Mixed, incl. Positive regulation of heparan sulfate proteoglycan biosynthetic process, and GPCR-chaperone
MMP27, ZSCAN18, OR7G2, HAND1, KLF10, FLRT1, BHLHE22 -> Mixed, incl. Cardiac left ventricle formation, and Intestinal lipid absorption
PBDC1, APEH, KCTD18, WDR54, C2orf69, CD99L2, SLC4A5, GYPC, MPLKIP, PILRA, LOC100338527, FAM234A, BZW1 -> Mostly uncharacterized, incl. Protein FAM234, and Polysaccharide biosynthesis
PBDC1, APEH, SLC4A5, MPLKIP, FAM234A -> Mixed, incl. Protein FAM234, and Polysaccharide biosynthesis
NOL9, TEX10, C4H20orf27, PELP1, SRRM5, SENP3, EVA1B, G1TMB3_RABIT, KY, C19H17orf49, G1TZD4_RABIT, LOC100358058, CREBZF, LAS1L, ENSOCUP00000032146 -> Mixed, incl. NUT family, and MLL1 complex
HEPACAM2, KNCN, G1SN98_RABIT, PLAG1, OR9Q2, NRN1L, NRSN2, ADAMTS19, CGREF1, TMEM263, TMEM130, NSMAF, LUZP2, DPP10, FAM110B, DCAF16, OR4X1, SAMD9L, G1U6E1_RABIT, TGFBR3L, CHCHD7, TRPC4AP, GAS2, LCORL, SNCB, SEC14L3 -> Mostly uncharacterized, incl. Neurensin, and Neuritin family
KNCN, PLAG1, OR9Q2, ADAMTS19, NSMAF, LUZP2, FAM110B, DCAF16, OR4X1, CHCHD7, TRPC4AP, GAS2, LCORL -> Mostly uncharacterized, incl. Protein of unknown function DUF4553, and Sphingomyelin phosphodiesterase activator activity
OR9Q2, ADAMTS19, NSMAF, FAM110B, OR4X1 -> Mixed, incl. Sphingomyelin phosphodiesterase activator activity, and Centrosome-associated N terminus
HEPACAM2, G1SN98_RABIT, NRN1L, NRSN2, CGREF1, TMEM263, TMEM130, DPP10, SAMD9L, TGFBR3L, SNCB, SEC14L3 -> Mostly uncharacterized, incl. Neurensin, and Neuritin family
G1SN98_RABIT, NRN1L, CGREF1, TMEM130, SEC14L3 -> Mixed, incl. Neuritin family, and PKAT, KLD domain
NOL9, TEX10, C4H20orf27, PELP1, SENP3, EVA1B, KY, C19H17orf49, CREBZF, LAS1L -> MLL1 complex, and EVA1 domain
KCTD10, WWOX, LOC100347604, SLC12A6, TMCO5A, PGA5, LGI1, TNFAIP1, RND2, TFAP2C, G1T0J7_RABIT, KCTD16, DUS4L, TFAP2E, TRHDE, PTCHD1, KCTD13, GCNT7, YIPF7, LOC100339518, G1TH45_RABIT, KCTD8, SPOCK2, GPR22, LENG1, MSANTD4, KCTD21, G1TPZ4_RABIT, OLFR656, KCTD12, U3KNY3_RABIT, STXBP5L, TFAP2D, KCTD1, VSTM4, KCTD5, TFAP2B, TFAP2A, ABCA9, KCTD1-2, KCTD15 -> Mixed, incl. Negative regulation of activity of TFAP2 (AP-2) family transcription factors, and Potassium channel tetramerisation-type BTB domain
KCTD10, WWOX, SLC12A6, TMCO5A, PGA5, LGI1, TNFAIP1, RND2, TFAP2C, KCTD16, DUS4L, TFAP2E, TRHDE, PTCHD1, KCTD13, GCNT7, YIPF7, KCTD8, SPOCK2, GPR22, LENG1, MSANTD4, KCTD21, G1TPZ4_RABIT, KCTD12, U3KNY3_RABIT, STXBP5L, TFAP2D, KCTD1, VSTM4, KCTD5, TFAP2B, TFAP2A, ABCA9, KCTD1-2, KCTD15 -> Mixed, incl. Negative regulation of activity of TFAP2 (AP-2) family transcription factors, and Potassium channel tetramerisation-type BTB domain
KCTD10, WWOX, LGI1, TNFAIP1, RND2, TFAP2C, KCTD16, TFAP2E, KCTD13, YIPF7, KCTD8, SPOCK2, LENG1, KCTD12, KCTD1, KCTD5, TFAP2B, TFAP2A, KCTD1-2, KCTD15 -> Mixed, incl. Negative regulation of activity of TFAP2 (AP-2) family transcription factors, and BTB/POZ domain-containing adapter for CUL3-mediated RhoA degradation protein 1/2/3
WWOX, LGI1, TFAP2C, KCTD16, TFAP2E, YIPF7, KCTD8, KCTD1, KCTD5, TFAP2B, TFAP2A, KCTD1-2, KCTD15 -> Negative regulation of activity of TFAP2 (AP-2) family transcription factors, and Protein Yip1/4-like
WWOX, TFAP2C, TFAP2E, KCTD1, TFAP2B, TFAP2A -> Transcription factor AP-2, and Negative regulation of activity of TFAP2 (AP-2) family transcription factors
NOL9, TEX10, PELP1, SENP3, LAS1L -> Mixed, incl. Polyribonucleotide 5-hydroxyl-kinase Clp1/Grc3, and Sentrin-specific protease 3/5, conserved domain
TMCO5A, PGA5, DUS4L, TRHDE, GCNT7, GPR22, MSANTD4, G1TPZ4_RABIT, STXBP5L, TFAP2D, VSTM4, ABCA9 -> Mostly uncharacterized, incl. DUS-like, FMN-binding domain, and Lethal giant larvae(Lgl) like, C-terminal
TRHDE, MSANTD4, STXBP5L, VSTM4, ABCA9 -> Mixed, incl. Lethal giant larvae(Lgl) like, C-terminal, and Myb/SANT-like DNA-binding domain
LOC100347604, G1T0J7_RABIT, LOC100339518, G1TH45_RABIT, OLFR656 -> Mixed, incl. Neuropeptide receptor activity, and Potassium channel tetramerisation-type BTB domain
RNF26, MARCHF7, TRIM13, TRIM7, TRIM41, TRIM14, DIPK1C, GAS2L1, CTDSPL2, TRIM66, TRIM47, TRIM35, RNF181, TRIM62, KLHL31, ASB14, FBXO40, MEX3C, TRIM63, DIPK2B, TRIM9, TRIM33, TRIM3, TRIM54, KLHDC1, TRIM32, TRIM23, KLHL30, TRIM71, TRIM11, TRIM77, TRIM29, TRIM60-2, ZNF10, TRIM60, TRIM24, TRIM31, TRIM45, ENSOCUP00000036015, SMARCAD1, FBXO32, TRIM56, TRIM8, TRIM55, TRIM37, FBXL2, ZNF382, TRIM44, TRIM4, TRIM59 -> Mixed, incl. B-Box-type zinc finger, and Negative regulation of viral transcription
RNF26, TRIM13, TRIM41, TRIM14, TRIM66, TRIM47, TRIM35, RNF181, TRIM62, MEX3C, TRIM9, TRIM33, TRIM3, TRIM32, TRIM23, TRIM71, TRIM11, TRIM29, ZNF10, TRIM24, TRIM45, SMARCAD1, TRIM56, TRIM8, TRIM37, ZNF382, TRIM44, TRIM4, TRIM59 -> B-Box-type zinc finger, and Negative regulation of viral transcription
RNF26, TRIM13, TRIM41, TRIM14, TRIM66, TRIM47, TRIM35, TRIM62, TRIM9, TRIM3, TRIM32, TRIM23, TRIM11, TRIM29, TRIM45, TRIM56, TRIM8, TRIM37, TRIM44, TRIM59 -> Mixed, incl. B-Box C-terminal domain, and Negative regulation of viral transcription
RNF26, TRIM13, TRIM41, TRIM66, TRIM62, TRIM9, TRIM3, TRIM32, TRIM23, TRIM11, TRIM29, TRIM56, TRIM8, TRIM44 -> Mixed, incl. Negative regulation of viral transcription, and B-Box C-terminal domain
TRIM66, TRIM62, TRIM9, TRIM3, TRIM8, TRIM44 -> B-Box C-terminal domain, and Positive regulation of antifungal innate immune response
TRIM33, ZNF10, TRIM24, SMARCAD1, ZNF382 -> B-Box C-terminal domain, and Histone H4 deacetylation
MARCHF7, DIPK1C, GAS2L1, CTDSPL2, KLHL31, ASB14, FBXO40, TRIM63, DIPK2B, TRIM54, KLHDC1, KLHL30, TRIM77, TRIM31, FBXO32, TRIM55, FBXL2 -> Mixed, incl. COS domain, and FAM69, protein-kinase domain
DIPK1C, KLHL31, FBXO40, DIPK2B, KLHL30, TRIM55 -> Mixed, incl. FAM69, protein-kinase domain, and TRAF-like zinc-finger
GAS2L1, CTDSPL2, ASB14, TRIM63, TRIM54, KLHDC1, TRIM77, FBXO32 -> Mixed, incl. COS domain, and F-box only protein 25/32
LOC100350207, LRIF1, MORC4, SMCHD1, TRIM36, TMEM92, LOC100343332, ENSOCUP00000033244, WFDC3, NHLRC3 -> Mixed, incl. Barr body, and MICRORCHIDIA ATPase family
LOC100350207, TRIM36, TMEM92, WFDC3, NHLRC3 -> Mixed, incl. SCAN domain, and Midline-1, COS domain
G1SFY6_RABIT, G1T6B5_RABIT, NAALAD2, LOC100355821, G1TMZ0_RABIT, LOC100356259, ZNF770, G1U5S5_RABIT, GIMD1, ZFP2, ITPRID1, LOC100356005, PEG3 -> Mixed, incl. SPRY domain, and Sperm-specific antigen 2 C-terminus
NAALAD2, G1TMZ0_RABIT, LOC100356259, G1U5S5_RABIT, ZFP2 -> Transferrin receptor-like dimerisation domain, and SPRY domain
G1SFY6_RABIT, LOC100355821, ZNF770, GIMD1, LOC100356005 -> B-box zinc finger, and Intercellular adhesion molecule, N-terminal
ZNF503, CPNE2, TRIM38, ABRACL, ZBTB3, ZKSCAN4, DBN1, ZNF182, ZNF180, SLC22A16, ITGB1BP2, CXorf38, DYM, DNTT -> Mostly uncharacterized, incl. Costars domain, and DNA polymerase X family
ZNF503, ZBTB3, ZKSCAN4, ITGB1BP2, DYM -> Mixed, incl. G1 to G0 transition involved in cell differentiation, and CHORD domain
